EMBL GEMs Erythrobacter flavus VG1: Transport, extracellular
Organism: Erythrobacter flavus VG1
32 reactions and 13 genes.
The model file names no subsystems; reactions are grouped by the subsystem or pathway that their identifiers have in BiGG, VMH, KEGG or MetaCyc, so a group may be only a fragment of its pathway.

- Acetaldehyde [extracellular space] ⇌ Acetaldehyde [cytosol]. Acetaldehyde reversible transport, spontaneous (no gene).
- L-Alanine [extracellular space] + H+ [extracellular space] ⇌ L-Alanine [cytosol] + H+ [cytosol]. L alanine reversible transport via proton symport, encoded by WP_067499611.1.
- L-Alanine [extracellular space] + Sodium [extracellular space] → L-Alanine [cytosol] + Sodium [cytosol]. Alanine-Sodium symporter, encoded by WP_067499611.1.
- L-Arginine [extracellular space] + H+ [extracellular space] → L-Arginine [cytosol] + H+ [cytosol]. L arganine reversible transport via proton symport, encoded by WP_094063162.1.
- L-Arginine [extracellular space] ⇌ L-Arginine [cytosol]. ARGtiDF, encoded by WP_094063162.1.
- Benzoate [extracellular space] ⇌ Benzoate [cytosol]. Benzoate transport (diffusion), spontaneous (no gene).
- Choline [extracellular space] + H+ [extracellular space] ⇌ Choline [cytosol] + H+ [cytosol]. Choline transport via proton symport, encoded by WP_067462593.1.
- CO2 [extracellular space] ⇌ CO2 [cytosol]. CO2 transporter via diffusion, spontaneous (no gene).
- Deoxyadenosine [extracellular space] + H+ [extracellular space] → Deoxyadenosine [cytosol] + H+ [cytosol]. Deoxyadenosine transport in via proton symport, encoded by WP_094062537.1.
- Deoxycytidine [extracellular space] + H+ [extracellular space] → Deoxycytidine [cytosol] + H+ [cytosol]. Deoxycytidine transport in via proton symport, encoded by WP_094062537.1.
- Deoxyuridine [extracellular space] + H+ [extracellular space] → Deoxyuridine [cytosol] + H+ [cytosol]. Deoxyuridine transport in via proton symport, encoded by WP_094062537.1.
- Ethanolamine [extracellular space] ⇌ Ethanolamine [cytosol]. Ethanolamine transport via diffusion  extracellular, no gene assigned.
- D-Glucose [extracellular space] + H+ [extracellular space] → D-Glucose [cytosol] + H+ [cytosol]. D-glucose transport in via proton symport, encoded by ACYX4I_RS07135 [WP_067463851_1].
- Glycolate [extracellular space] + H+ [extracellular space] ⇌ Glycolate [cytosol] + H+ [cytosol]. Glycolate transport via proton symport, reversible, no gene assigned.
- Glycine [extracellular space] + H+ [extracellular space] ⇌ Glycine [cytosol] + H+ [cytosol]. Glycine reversible transport via proton symport, encoded by WP_067499611.1.
- Guanosine [extracellular space] + H+ [extracellular space] → Guanosine [cytosol] + H+ [cytosol]. Guanosine transport in via proton symport, no gene assigned.
- H2O [extracellular space] ⇌ H2O [cytosol]. H2O transport via diffusion, spontaneous (no gene).
- Hydrogen sulfide [extracellular space] ⇌ Hydrogen sulfide [cytosol]. H2St, spontaneous (no gene).
- Hypoxanthine [extracellular space] ⇌ Hypoxanthine [cytosol]. Hypoxanthine transport, no gene assigned.
- H+ [extracellular space] + Potassium [extracellular space] → H+ [cytosol] + Potassium [cytosol]. Potassium reversible transport  via proton symport, encoded by WP_067505813.1.
- L-Lysine [extracellular space] ⇌ L-Lysine [cytosol]. LYStiDF, encoded by WP_094063162.1.
- Sodium [cytosol] + H+ [extracellular space] → H+ [cytosol] + Sodium [extracellular space]. Sodium proton antiporter  HNA is 11, encoded by ACYX4I_RS08080 [WP_067503216_1] or WP_094064147.1.
- Ammonium [extracellular space] ⇌ Ammonium [cytosol]. Ammonia reversible transport, encoded by ACYX4I_RS07910 [WP_067672661_1] (can also be spontaneous).
- O2 [extracellular space] ⇌ O2 [cytosol]. O2 transport  diffusion, spontaneous (no gene).
- Sodium [extracellular space] + (R)-Pantothenate [extracellular space] ⇌ Sodium [cytosol] + (R)-Pantothenate [cytosol]. Pantothenate sodium symporter, no gene assigned.
- H+ [extracellular space] + L-Proline [extracellular space] ⇌ H+ [cytosol] + L-Proline [cytosol]. L proline reversible transport via proton symport, encoded by WP_094062726.1 or WP_094064078.1.
- Sodium [extracellular space] + L-Proline [extracellular space] → Sodium [cytosol] + L-Proline [cytosol]. Na+/Proline-L symporter, encoded by WP_094062726.1.
- H+ [extracellular space] + Succinate [extracellular space] ⇌ H+ [cytosol] + Succinate [cytosol]. Succinate transport via proton symport, encoded by ACYX4I_RS06780 [WP_067468645_1].
- Uracil [extracellular space] ⇌ Uracil [cytosol]. Uracil transport via facilated diffusion, no gene assigned.
- H+ [extracellular space] + Uridine [extracellular space] → H+ [cytosol] + Uridine [cytosol]. Uridine transport in via proton symport, encoded by WP_094062537.1.
- Ornithine [extracellular space] ⇌ Ornithine [cytosol]. Ornithine transport via diffusion, encoded by WP_094063162.1.
- Ornithine [cytosol] + Putrescine [extracellular space] ⇌ Putrescine [cytosol] + Ornithine [extracellular space]. Putrescine/ornithine antiporter, encoded by ACYX4I_RS12735 [WP_067469384_1].